Gut microbiome atlas model msp_0407: D-Alanine metabolism
Organism: unclassified Gemmiger (metagenomic species pangenome msp_0407)
4 reactions.
The model file names no subsystems; reactions are grouped by the subsystem or pathway that their identifiers have in BiGG, VMH, KEGG or MetaCyc, so a group may be only a fragment of its pathway.

reaction | equation | compartment | EC | gene rule | PMID
rxn00283: L-Alanine racemase | L-Alanine ⇌ D-Alanine | cytosol | 5.1.1.1 | - | -
rxn00849: D-Alanine:2-oxoglutarate aminotransferase | 2-Oxoglutarate + D-Alanine ⇌ Pyruvate + D-Glutamate | cytosol | 2.6.1.21 | - | -
rxn00851: D-AlanineD-Alanine ligase (ADP-forming) | ATP + 2 D-Alanine → ADP + Phosphate + H+ + Ala-Ala | cytosol | 6.3.2.4 | - | -
rxn06227: D-Alanine:poly(ribitol phosphate) ligase (AMP-forming) | ATP + D-Alanine + (Ribitol phosphate)n ⇌ PPi + AMP + O-D-Alanyl-poly(ribitol phosphate) | cytosol | 6.1.1.13 | - | -